Organism: Abditibacterium utsteinense. Proteins placed by automatic annotation (unreviewed entries).

Sub-pathway: L-serine from 3-phospho-D-glycerate
Step 1 of 3: phosphoglycerate dehydrogenase (EC 1.1.1.95); 2-oxoglutarate reductase (EC 1.1.1.399). Genes: B1R32_106151 (A0A2S8SU38)
  (2R)-3-phosphoglycerate + NAD(+) = 3-phosphooxypyruvate + NADH + H(+) [RHEA:12641]
  (R)-2-hydroxyglutarate + NAD(+) = 2-oxoglutarate + NADH + H(+) [RHEA:49612]
Step 2 of 3: phosphoserine transaminase (EC 2.6.1.52). Genes: serC (B1R32_10276, A0A2S8SWD4)
  O-phospho-L-serine + 2-oxoglutarate = 3-phosphooxypyruvate + L-glutamate [RHEA:14329]
  4-(phosphooxy)-L-threonine + 2-oxoglutarate = (R)-3-hydroxy-2-oxo-4-phosphooxybutanoate + L-glutamate [RHEA:16573]

Pathway: L-serine biosynthesis (amino-acid biosynthesis) in Abditibacterium utsteinense.
